Menaquinone biosynthesis in Microvirga thermotolerans

Class: Quinol/quinone metabolism. Proteins placed by automatic annotation (unreviewed entries).

Sub-pathway: menaquinol from 1,4-dihydroxy-2-naphthoate
Step 2 of 2: demethylmenaquinone methyltransferase (EC 2.1.1.163); 2-methoxy-6-polyprenyl-1,4-benzoquinol methylase (EC 2.1.1.201). Genes: ubiE (GDR74_18030, A0A5P9K0M6)
  a 2-demethylmenaquinol + S-adenosyl-L-methionine = a menaquinol + S-adenosyl-L-homocysteine + H(+) [RHEA:42640]
  a 2-methoxy-6-(all-trans-polyprenyl)benzene-1,4-diol + S-adenosyl-L-methionine = a 5-methoxy-2-methyl-3-(all-trans-polyprenyl)benzene-1,4-diol + S-adenosyl-L-homocysteine + H(+) [RHEA:28286]
